Benzoxazinoid biosynthesis - Phragmites australis (common reed)
KEGG pathway paua00402
Organism: Phragmites australis (common reed) (Eukaryotes > Plants > Monocots > Grass family)
Genes are placed on KEGG's reference pathway by orthology. The organism may not use every step.
Class: Metabolism > Biosynthesis of other secondary metabolites

## Reactions
Indoleglycerol phosphate => Indole. Indoleglycerol phosphate <=> Indole + D-Glyceraldehyde 3-phosphate (R02340, EC 4.1.2.8). Catalysed by indole-3-glycerol-phosphate lyase: 133913527, 133913528, 133913529.
Indole => Indolin-2-one. Indole + [Reduced NADPH---hemoprotein reductase] + Oxygen <=> Indolin-2-one + [Oxidized NADPH---hemoprotein reductase] + H2O (R07403, EC 1.14.14.153). Catalysed by indole-2-monooxygenase: 133914438.
DIBOA => DIBOA-glucoside. UDP-glucose + DIBOA <=> UDP + DIBOA-glucoside (R07426, EC 2.4.1.202). Catalysed by UDP-glucosyltransferase BX8/BX9: 133890504, 133893690, 133914060.
